# Notch signaling pathway - Neoarius graeffei (lesser salmon catfish)
KEGG pathway ngra04330
Organism: Neoarius graeffei (lesser salmon catfish) (Eukaryotes > Animals > Fishes > Siluriformes)
Derived from the reference map by orthology, which does not show that the pathway is active here.
Class: Environmental Information Processing > Signal transduction

The Notch signaling pathway is an evolutionarily conserved, intercellular signaling mechanism essential for proper embryonic development in all metazoan organisms in the Animal kingdom. The Notch proteins (Notch1-Notch4 in vertebrates) are single-pass receptors that are activated by the Delta (or Delta-like) and Jagged/Serrate families of membrane-bound ligands. They are transported to the plasma membrane as cleaved, but otherwise intact polypeptides. Interaction with ligand leads to two additional proteolytic cleavages that liberate the Notch intracellular domain (NICD) from the plasma membrane. The NICD translocates to the nucleus, where it forms a complex with the DNA binding protein CSL, displacing a histone deacetylase (HDAc)-co-repressor (CoR) complex from CSL. Components of an activation complex, such as MAML1 and histone acetyltransferases (HATs), are recruited to the NICD-CSL complex, leading to the transcriptional activation of Notch target genes.

Interactions and regulation (reference wiring, genes placed by orthology):
* mfng/rfng/lfng activates and inhibits notch1b group (notch1b, notch1a, notch2, notch3).
* notch1b group activates dtx2 group (dtx2, dtx4b, dtx4a, dtx3, si:dkey-3h3.3, 132874040 [DTX], 132874488 [DTX]).
* notch1b group is linked to rbpjb/rbpja/rbpjl via Notch intracellular domain.
* rbpjb/rbpja/rbpjl induces expression of hes1 group (hes1, hes4, her12, 132864492 [HES5]) and hey2/heyl/hey1.
* rbpjb/rbpja/rbpjl binds snw1.
* dla group (dla, dlb, dll4, dld, dlc) activates notch1b group.
* jag1a/jag2b/jag2a activates and inhibits notch1b group.
* adam17b/adam17a activates notch1b group.
* numb/numbl inhibits notch1b group.
* itchb inhibits notch1b group by ubiquitination.
* The complex of zgc:114200/132898731 [APH1]/132899112 [APH1] + psen1/psen2 + psenen + ncstn activates notch1b group.
* ep300b group (ep300b, crebbpa, ep300a, kat2a, kat2b) activates rbpjb/rbpja/rbpjl.
* dvl2 group (dvl2, dvl3a, dvl1a, 132887802 [DVL]) inhibits notch1b group.
* spen/si:ch1073-335m2.2 inhibits rbpjb/rbpja/rbpjl.
* The complex of hdac1/132871970 [HDAC1_2]/132876228 [HDAC1_2] + ctbp2a group (ctbp2a, 132890473 [CTBP], 132890478 [CTBP], 132897922 [CTBP]) inhibits rbpjb/rbpja/rbpjl.
* hes1/hes4 inhibits rbpjb/rbpja/rbpjl.
* The complex of hdac1/132871970 [HDAC1_2]/132876228 [HDAC1_2] + tle3b group (tle3b, tle3a, tle2b, tle2a) inhibits rbpjb/rbpja/rbpjl.
* The complex of hdac1/132871970 [HDAC1_2]/132876228 [HDAC1_2] + cirsr/132875672 [CIR] + ncor2 inhibits rbpjb/rbpja/rbpjl.
* atxn1b group (atxn1b, zmp:0000000926, atxn1l, atxn1a, 132874323 [ATXN1]) inhibits rbpjb/rbpja/rbpjl.

Genes:
* dvl2 (132886364): segment polarity protein dishevelled [K02353]
* 132887802: segment polarity protein dishevelled [K02353]
* dvl3a (132890805): segment polarity protein dishevelled [K02353]
* dvl1a (132897062): segment polarity protein dishevelled [K02353]
* notch1b (132872304): Notch 1 [K02599]
* notch1a (132895276): Notch 1 [K02599]
* 132890473: C-terminal-binding protein 1 isoform X1 [K04496; EC 1.1.1.428]
* 132890478: C-terminal-binding protein 1 isoform X1 [K04496; EC 1.1.1.428]
* ctbp2a (132894516): (RefSeq) C-terminal-binding protein 2a isoform X1 [K04496; EC 1.1.1.428]
* 132897922: uncharacterized protein LOC132897922 isoform X1 [K04496; EC 1.1.1.428]
* tle3b (132874989): groucho [K04497]
* tle3a (132888011): groucho [K04497]
* tle2b (132899523): groucho [K04497]
* tle2a (132899524): groucho [K04497]
* ep300b (132870578): (RefSeq) histone acetyltransferase p300 isoform X1 [K04498; EC 2.3.1.48]
* crebbpa (132874879): (RefSeq) CREB-binding protein isoform X1 [K04498; EC 2.3.1.48]
* ep300a (132898306): (RefSeq) histone acetyltransferase p300 [K04498; EC 2.3.1.48]
* psen1 (132894616): presenilin 1 [K04505; EC 3.4.23.-]
* psen2 (132866375): presenilin 2 [K04522; EC 3.4.23.-]
* itchb (132896716): (RefSeq) itchy E3 ubiquitin protein ligase b isoform X1 [K05632; EC 2.3.2.26]
* mfng (132875276): (RefSeq) beta-1,3-N-acetylglucosaminyltransferase manic fringe isoform X1 [K05948; EC 2.4.1.222]
* rfng (132898065): (RefSeq) beta-1,3-N-acetylglucosaminyltransferase radical fringe [K05948; EC 2.4.1.222]
* lfng (132900787): (RefSeq) beta-1,3-N-acetylglucosaminyltransferase lunatic fringe [K05948; EC 2.4.1.222]
* dla (132866361): delta [K06051]
* dlb (132875952): delta [K06051]
* dll4 (132883107): delta [K06051]
* dld (132888844): delta [K06051]
* dlc (132901483): delta [K06051]
* jag1a (132866357): jagged-1 [K06052]
* rbpjb (132882553): recombining binding protein suppressor of hairless [K06053]
* rbpja (132883310): recombining binding protein suppressor of hairless [K06053]
* rbpjl (132884571): recombining binding protein suppressor of hairless [K06053]
* hes1 (132884540): hairy and enhancer of split 1 [K06054]
* hes4 (132896234): hairy and enhancer of split 1 [K06054]
* 132864492: transcription factor HES-5-like [K06055]
* her12 (132896220): hairy-related 12 [K06055]
* numb (132894475): numb [K06057]
* numbl (132900898): numb [K06057]
* si:dkey-3h3.3 (132872448): (RefSeq) E3 ubiquitin-protein ligase DTX3L [K06058; EC 2.3.2.27]
* 132874040: uncharacterized protein LOC132874040 isoform X1 [K06058; EC 2.3.2.27]
* 132874488: E3 ubiquitin-protein ligase DTX3L-like isoform X1 [K06058; EC 2.3.2.27]
* dtx2 (132876074): (RefSeq) probable E3 ubiquitin-protein ligase DTX2 isoform X1 [K06058; EC 2.3.2.27]
* dtx4b (132889547): (RefSeq) E3 ubiquitin-protein ligase DTX1 [K06058; EC 2.3.2.27]
* dtx4a (132894358): (RefSeq) E3 ubiquitin-protein ligase DTX4a [K06058; EC 2.3.2.27]
* dtx3 (132897085): (RefSeq) probable E3 ubiquitin-protein ligase DTX3 isoform X1 [K06058; EC 2.3.2.27]
* adam17b (132883811): (RefSeq) disintegrin and metalloproteinase domain-containing protein 17 [K06059; EC 3.4.24.86]
* adam17a (132894375): (RefSeq) disintegrin and metalloproteinase domain-containing protein 17a isoform X1 [K06059; EC 3.4.24.86]
* kat2a (132868796): (RefSeq) histone acetyltransferase KAT2A isoform X1 [K06062; EC 2.3.1.48]
* kat2b (132870948): (RefSeq) histone acetyltransferase KAT2B [K06062; EC 2.3.1.48]
* snw1 (132881538): SNW domain-containing protein 1 [K06063]
* ncor2 (132892828): nuclear receptor co-repressor 2 [K06065]
* 132875672: CBF1 interacting corepressor [K06066]
* cirsr (132891904): CBF1 interacting corepressor [K06066]
* hdac1 (132870817): (RefSeq) histone deacetylase 1 [K06067; EC 3.5.1.98]
* 132871970: histone deacetylase 2-like [K06067; EC 3.5.1.98]
* 132876228: histone deacetylase 2 [K06067; EC 3.5.1.98]
* psenen (132901700): presenilin enhancer 2 [K06170]
* ncstn (132871764): nicastrin [K06171]
* zgc:114200 (132873078): gamma-secretase subunit APH-1 [K06172]
* 132898731: gamma-secretase subunit APH-1 [K06172]
* 132899112: gamma-secretase subunit APH-1 [K06172]
* hey2 (132882732): hairy and enhancer of split related with YRPW motif [K09091]
* heyl (132899998): hairy and enhancer of split related with YRPW motif [K09091]
* hey1 (132900005): hairy and enhancer of split related with YRPW motif [K09091]
* notch2 (132893420): Notch 2 [K20994]
* notch3 (132900469): Notch 3 [K20995]
* jag2b (132883746): jagged-2 [K21635]
* jag2a (132889073): jagged-2 [K21635]
* 132874323: ataxin-1 [K23616]
* atxn1b (132886555): ataxin-1 [K23616]
* zmp:0000000926 (132897194): ataxin-1 [K23616]
* atxn1l (132898737): ataxin-1 [K23616]
* atxn1a (132900550): ataxin-1 [K23616]
* si:ch1073-335m2.2 (132874267): Msx2-interacting protein [K25100]
* spen (132897038): Msx2-interacting protein [K25100]
